MapMan bin: Cell wall organisation > pectin > rhamnogalacturonan II
Species: Arabidopsis thaliana
Database: MapMan bin assignment (PLAZA 5.0)
Identifier: 21.3.3
Parent bin: Cell wall organisation > pectin
Child terms with annotated genes: Cell wall organisation > pectin > rhamnogalacturonan II > biosynthesis (8)

Cell wall organisation > pectin > rhamnogalacturonan II > biosynthesis (8):
- AtkdsA1 (Aldolase-type TIM barrel family protein)
- MGP4 (Nucleotide-diphospho-sugar transferase family protein)
- RGXT1 (rhamnogalacturonan xylosyltransferase 1)
- CKS (Nucleotide-diphospho-sugar transferases superfamily protein)
- SETH3 (Sugar isomerase (SIS) family protein)
- RGXT3 (RhamnoGalacturonan specific Xylosyltransferase 1)
- RGXT2 (rhamnogalacturonan xylosyltransferase 2)
- ATKDSA2 (Aldolase superfamily protein)
